3-dehydroquinate biosynthesis I

Organism: Amaranthus hypochondriacus
Source: AhypochondriacusCyc enzyme list, placed on PMN pathways by enzyme name (computationally predicted pathway/genome database)

Identifier: PWY-6164
Pathway class: 3-Dehydroquinate Biosynthesis
Part of: chorismate biosynthesis I
Linked pathways: D-erythrose 4-phosphate -> pentose phosphate pathway (non-oxidative branch); 3-dehydroquinate -> chorismate biosynthesis from 3-dehydroquinate; phosphoenolpyruvate -> Glycolysis
Evidence in the reference record: experimental

Summary (from the reference record of this pathway):
Chorismate is an intermediate in the synthesis of three amino acids: L-phenylalanine, L-tyrosine and L-tryptophan. In addition it is a precursor of folic acid, ubiquinone, menaquinone, and enterochelin [PMID 4200844]. Chorismate is synthesized from 3-dehydroquinate, which can be synthesized in different pathways in different organisms. In this pathway, which describes 3-dehydroquinate biosynthesis in bacteria, it is synthesized from the common central metabolism intermediate D-erythrose 4-phosphate in two steps. The pathway describes the first part of the shikimate pathway (see chorismate biosynthesis I), and is found in prokaryotes (mostly bacteria) and several eukaryotes, including ascomycete fungi, apicomplexans, plants and algae [PMID 16963634]. In Escherichia coli, the first reaction in the pathway is catalyzed by three separate enzymes, each of which is subject to feedback inhibition by one of the three amino acids that are synthesized from chorismate - L-phenylalanine, L-tyrosine and L-tryptophan. The enzyme subject to regulation by tryptophan (encoded by aroH) cannot be inhibited more than 60 percent, ensuring that sufficient enzymatic activity is present to permit synthesis of the other four metabolites synthesized from chorismate even in the presence of all three amino acids.

Reaction steps:
1. phosphoenolpyruvate + D-erythrose 4-phosphate + H2O => 3-deoxy-D-arabino-heptulosonate 7-phosphate + phosphate (EC 2.5.1.54; DAHPSYN-RXN)
   enzyme: 3-deoxy-7-phosphoheptulonate synthase, encoded by AH001578, AH000914, AH008719
2. 3-deoxy-D-arabino-heptulosonate 7-phosphate => 3-dehydroquinate + phosphate (EC 4.2.3.4; 3-DEHYDROQUINATE-SYNTHASE-RXN)
   enzyme: 3-dehydroquinate synthase, encoded by AH006462

Genes (4): AH001578, AH000914, AH008719, AH006462
